Acetoin degradation in Saccharopolyspora rhizosphaerae

Class: Ketone degradation. Proteins placed by automatic annotation (unreviewed entries).

Other members. Genes: EIL87_19115 (A0A426JP63)
